One subsystem of Gut microbiome atlas model msp_0590, a genome-scale metabolic model of unclassified Parabacteroides (metagenomic species pangenome msp_0590): 64 reactions.
The model file names no subsystems; reactions are grouped by the subsystem or pathway that their identifiers have in BiGG, VMH, KEGG or MetaCyc, so a group may be only a fragment of its pathway.

1. ATP phosphohydrolase (protein-secreting), EC 3.6.1.3, 3.6.1.5, 3.6.1.8, 3.6.1.15, 3.6.3.1, 3.6.3.2, 3.6.3.3, 3.6.3.4, 3.6.3.5, 3.6.3.6, 3.6.3.7, 3.6.3.8, 3.6.3.9, 3.6.3.10, 3.6.3.11, 3.6.3.12, 3.6.3.14, 3.6.3.15, 3.6.3.16, 3.6.3.17, 3.6.3.18, 3.6.3.19, 3.6.3.20, 3.6.3.21, 3.6.3.22, 3.6.3.23, 3.6.3.24, 3.6.3.25, 3.6.3.26, 3.6.3.27, 3.6.3.28, 3.6.3.29, 3.6.3.30, 3.6.3.31, 3.6.3.32, 3.6.3.33, 3.6.3.34, 3.6.3.35, 3.6.3.36, 3.6.3.37, 3.6.3.38, 3.6.3.39, 3.6.3.40, 3.6.3.41, 3.6.3.42, 3.6.3.43, 3.6.3.44, 3.6.3.46, 3.6.3.47, 3.6.3.48, 3.6.3.49, 3.6.3.50, 3.6.3.51, 3.6.3.52, 3.6.3.53, 3.6.4.1, 3.6.4.2, 3.6.4.3, 3.6.4.4, 3.6.4.5, 3.6.4.6, 3.6.4.7, 3.6.4.8, 3.6.4.9, 3.6.4.10, 3.6.4.11, 3.6.1.-
   H2O + ATP => ADP + Phosphate + H+  (cytosol)

2. ATP pyrophosphohydrolase, EC 3.6.1.8
   H2O + ATP => PPi + AMP  (cytosol)

3. ATP pyrophosphate-lyase (cyclizing), EC 4.6.1.1
   ATP => PPi + cAMP  (cytosol)

4. Adenosine 3',5'-phosphate 5'-nucleotidohydrolase, EC 3.1.4.17
   H2O + cAMP => AMP  (cytosol)

5. ATP:AMP phosphotransferase, EC 2.7.4.3
   ATP + AMP <=> 2 ADP  (cytosol)

6. Adenosine 5'-monophosphate phosphohydrolase, EC 3.1.3.5, 3.1.3.5
   H2O + AMP => Phosphate + H+ + Adenosine  (cytosol)

7. ATP:adenosine 5'-phosphotransferase, EC 2.7.1.20, 2.7.1.74
   ATP + Adenosine => ADP + AMP  (cytosol)

8. Adenosine:orthophosphate ribosyltransferase, EC 2.4.2.1
   Phosphate + H+ + Adenosine <=> Adenine + Ribose 1-phosphate  (cytosol)

9. AMP:pyrophosphate phosphoribosyltransferase, EC 2.4.2.7, 2.4.2.8
   PRPP + Adenine => PPi + AMP  (cytosol)

10. Deoxyadenosine:orthophosphate ribosyltransferase, EC 2.4.2.1, 2.4.2.4
   Phosphate + H+ + Deoxyadenosine <=> Adenine + deoxyribose-1-phosphate  (cytosol)

11. Deoxyguanosine:orthophosphate ribosyltransferase, EC 2.4.2.1, 2.4.2.4
   Phosphate + H+ + Deoxyguanosine <=> Guanine + deoxyribose-1-phosphate  (cytosol)

12. GMP:pyrophosphate phosphoribosyltransferase, EC 2.4.2.7, 2.4.2.8, 2.4.2.22
   PRPP + Guanine => PPi + GMP  (cytosol)

13. ATP:(d)GMP phosphotransferase, EC 2.7.4.8
   ATP + GMP <=> ADP + GDP  (cytosol)

14. Guanosine 5'-monophosphate phosphohydrolase, EC 3.1.3.5, 3.1.3.5
   H2O + GMP => Phosphate + H+ + Guanosine  (cytosol)

15. guanosine:orthophosphate ribosyltransferase, EC 2.4.2.1, 2.4.2.15
   Phosphate + H+ + Guanosine <=> Guanine + Ribose 1-phosphate  (cytosol)

16. Guanine aminohydrolase, EC 3.5.4.3
   H2O + H+ + Guanine => NH3 + XAN  (cytosol)

17. XMP:pyrophosphate phosphoribosyltransferase, EC 2.4.2.22, 2.4.2.8
   PRPP + XAN => PPi + XMP  (cytosol)

18. IMP:NAD+ oxidoreductase, EC 1.1.1.205
   H2O + NAD + IMP <=> NADH + H+ + XMP  (cytosol)

19. Xanthosine-5'-phosphate:ammonia ligase (AMP-forming), EC 6.3.4.1, 6.3.5.2
   ATP + NH3 + XMP <=> PPi + AMP + H+ + GMP  (cytosol)

20. Xanthosine-5'-phosphate:L-glutamine amido-ligase (AMP-forming), EC 6.3.5.2
   H2O + ATP + L-Glutamine + XMP => PPi + AMP + L-Glutamate + H+ + GMP  (cytosol)

21. Xanthosine 5'-phosphate phosphohydrolase, EC 3.1.3.5, 3.1.3.5
   H2O + XMP => Phosphate + H+ + Xanthosine  (cytosol)

22. Xanthosine:orthophosphate ribosyltransferase, EC 2.4.2.1
   Phosphate + H+ + Xanthosine <=> XAN + Ribose 1-phosphate  (cytosol)

23. inosine:orthophosphate ribosyltransferase, EC 2.4.2.1, 2.4.2.15
   Phosphate + H+ + Inosine <=> HYXN + Ribose 1-phosphate  (cytosol)

24. IMP:pyrophosphate phosphoribosyltransferase, EC 2.4.2.8
   PRPP + HYXN => PPi + IMP  (cytosol)

25. Inosine 5'-monophosphate phosphohydrolase, EC 3.1.3.5, 3.1.3.5
   H2O + IMP => Phosphate + H+ + Inosine  (cytosol)

26. IMP 1,2-hydrolase (decyclizing), EC 3.5.4.10
   H2O + IMP <=> FAICAR  (cytosol)

27. Deoxyinosine:orthophosphate ribosyltransferase, EC 2.4.2.1, 2.4.2.4
   Phosphate + H+ + Deoxyinosine <=> HYXN + deoxyribose-1-phosphate  (cytosol)

28. P1,P3-Bis(5'-adenosyl) triphosphate adenylohydrolase, EC 3.6.1.29
   H2O + ApppA => ADP + AMP  (cytosol)

29. ATP:nucleoside-diphosphate phosphatransferase, EC 2.7.4.6
   ATP + GDP <=> ADP + GTP  (cytosol)

30. ATP:nucleoside-diphosphate phosphatransferase, EC 2.7.4.6
   ATP + NDP <=> ADP + NTP  (cytosol)

31. Guanosine 5'-triphosphate pyrophosphohydrolase, EC 3.6.1.8, 3.6.1.19
   H2O + GTP => PPi + GMP  (cytosol)

32. ATP:GTP 3'-pyrophosphotransferase, EC 2.7.6.5
   ATP + GTP => AMP + Guanosine 5'-triphosphate,3'-diphosphate  (cytosol)

33. Guanosine 3'-diphosphate 5'-triphosphate 5'-phosphohydrolase, EC 3.6.1.11, 3.6.1.40
   H2O + Guanosine 5'-triphosphate,3'-diphosphate => Phosphate + H+ + Guanosine 3',5'-bis(diphosphate)  (cytosol)

34. GTP:pyruvate O2-phosphotransferase, EC 2.7.1.40
   GDP + Phosphoenolpyruvate => Pyruvate + GTP  (cytosol)

35. GTP pyrophosphate-lyase (cyclizing), EC 4.6.1.1, 4.6.1.2
   GTP => PPi + cGMP  (cytosol)

36. ATP:adenylylsulfate 3'-phosphotransferase, EC 2.7.1.25
   ATP + APS => ADP + 3-phosphoadenylylsulfate  (cytosol)

37. 3'-Phosphoadenylylsulfate nucleotidohydrolase, EC 3.6.1.9, 3.6.2.2
   H2O + 3-phosphoadenylylsulfate => Adenosine 3-5-bisphosphate + Sulfate + H+  (cytosol)

38. ATP:nucleoside-diphosphate phosphatransferase, EC 2.7.4.6
   ATP + IDP <=> ADP + ITP  (cytosol)

39. Inosine 5'-triphosphate pyrophosphohydrolase, EC 3.6.1.8, 3.6.1.19
   H2O + ITP => PPi + IMP  (cytosol)

40. ADPribose ribophosphohydrolase, EC 3.6.1.13
   H2O + ADPribose => AMP + ribose-5-phosphate  (cytosol)

41. 5-Phosphoribosylamine:pyrophosphate phosphoribosyltransferase, EC 2.4.2.14
   H2O + L-Glutamine + PRPP => PPi + L-Glutamate + 5-Phosphoribosylamine  (cytosol)

42. 5-Phospho-D-ribosylamine:glycine ligase (ADP-forming), EC 6.3.4.13
   ATP + Glycine + 5-Phosphoribosylamine => ADP + Phosphate + H+ + GAR  (cytosol)

43. 10-Formyltetrahydrofolate:5'-phosphoribosylglycinamide, EC 2.1.2.2
   10-Formyltetrahydrofolate + GAR => H+ + Tetrahydrofolate + N-Formyl-GAR  (cytosol)

44. 5'-Phosphoribosylformylglycinamide:L-glutamine amido-ligase, EC 6.3.5.3
   H2O + ATP + L-Glutamine + N-Formyl-GAR => ADP + Phosphate + L-Glutamate + H+ + 5'-Phosphoribosylformylglycinamidine  (cytosol)

45. 2-(Formamido)-N1-(5-phosphoribosyl)acetamidine cyclo-ligase, EC 6.3.3.1
   ATP + 5'-Phosphoribosylformylglycinamidine <=> ADP + Phosphate + H+ + AIR  (cytosol)

46. N6-(1,2-Dicarboxyethyl)AMP AMP-lyase, EC 4.3.2.2
   Adenylosuccinate <=> AMP + Fumarate  (cytosol)

47. 1-(5'-Phosphoribosyl)-5-amino-4-(N-succinocarboxamide)-imidazole, EC 4.3.2.2
   SAICAR <=> Fumarate + AICAR  (cytosol)

48. 10-Formyltetrahydrofolate:5'-phosphoribosyl-5-amino-4-, EC 2.1.2.3
   10-Formyltetrahydrofolate + AICAR => Tetrahydrofolate + FAICAR  (cytosol)

49. XTP pyrophosphohydrolase, EC 3.6.1.19
   H2O + XTP => PPi + XMP  (cytosol)

50. ATP:nucleoside-diphosphate phosphatransferase, EC 2.7.4.6
   ATP + dIDP <=> ADP + dITP  (cytosol)

51. 2'-Deoxyinosine-5'-triphosphate pyrophosphohydrolase, EC 3.6.1.19
   H2O + dITP => PPi + dIMP  (cytosol)

52. 2',3'-Cyclic AMP 3'-nucleotidohydrolase, EC 3.1.4.16
   H2O + 2',3'-Cyclic AMP => 3'-AMP  (cytosol)

53. 3'-Adenosine monophosphate phosphohydrolase, EC 3.1.3.6
   H2O + 3'-AMP => Phosphate + H+ + Adenosine  (cytosol)

54. 2',3'-Cyclic GMP 3'-nucleotidohydrolase, EC 3.1.4.16
   H2O + 2',3'-Cyclic GMP => Gp  (cytosol)

55. Guanosine 3'-phosphate phosphohydrolase, EC 3.1.3.6
   H2O + Gp => Phosphate + H+ + Guanosine  (cytosol)

56. 5-carboxyamino-1-(5-phospho-D-ribosyl)imidazole carboxymutase, EC 5.4.99.18
   5'-Phosphoribosyl-4-carboxy-5-aminoimidazole => H+ + 5-phosphoribosyl-5-carboxyaminoimidazole  (cytosol)

57. Ribonucleotide reductase: GDP, EC 1.17.4.1
   GDP + trdrd => H2O + dGDP + trdox  (cytosol)

58. ATP:nucleoside-diphosphate phosphatransferase, EC 2.7.4.6
   ATP + dGDP <=> ADP + dGTP  (cytosol)

59. 2'-Deoxyguanosine 5'-triphosphate pyrophosphohydrolase, EC 3.6.1.19
   H2O + dGTP => PPi + dGMP  (cytosol)

60. 2'-Deoxyguanosine 5'-monophosphate phosphohydrolase, EC 3.1.3.5, 3.1.3.5
   H2O + dGMP => Phosphate + H+ + Deoxyguanosine  (cytosol)

61. dGTP triphosphohydrolase, EC 3.1.5.1
   H+ + Deoxyguanosine + Triphosphate => H2O + dGTP  (cytosol)

62. ATP:(d)GMP phosphotransferase, EC 2.7.4.12, 2.7.4.8
   ATP + dGMP <=> ADP + dGDP  (cytosol)

63. dATP:pyruvate O2-phosphotransferase, EC 2.7.1.40
   Phosphoenolpyruvate + dGDP => Pyruvate + dGTP  (cytosol)

64. Ribonucleotide reductase: GTP, EC 1.17.4.2
   GTP + trdrd => H2O + dGTP + trdox  (cytosol)

Subsystem: Purine metabolism